Protoheme biosynthesis in Rothia aeria F0474

Class: Porphyrin-containing compound metabolism. Proteins placed by automatic annotation (unreviewed entries).

Member: coproporphyrinogen III oxidase (coproporphyrin-forming) (EC 1.3.3.15). Genes: hemG (HMPREF1324_1541, I0UQB7)
  coproporphyrinogen III + 3 O2 = coproporphyrin III + 3 H2O2 [RHEA:43436]
Member: coproporphyrin ferrochelatase (EC 4.99.1.9). Genes: cpfC (HMPREF1324_1543, I0UQB2)
  Fe-coproporphyrin III + 2 H(+) = coproporphyrin III + Fe(2+) [RHEA:49572]
